One subsystem of EMBL GEMs Mycobacterium lepromatosis Mx1 22A, a genome-scale metabolic model of Mycobacterium lepromatosis Mx1 22A: 5 reactions and 5 genes.
The model file names no subsystems; reactions are grouped by the subsystem or pathway that their identifiers have in BiGG, VMH, KEGG or MetaCyc, so a group may be only a fragment of its pathway.

1. Malate synthase, EC 2.3.3.9
   Acetyl-CoA + Glyoxylate + H2O → CoA + H+ + L-Malate  (cytosol)
   Genes: WP_045843576.1

2. Inorganic diphosphatase, EC 3.6.1.1
   H2O + Diphosphate → H+ + 2 Phosphate  (cytosol)
   Genes: WP_045842325.1 or WP_045843828.1

3. Inorganic triphosphatase, EC 3.6.1.25
   H2O + Inorganic triphosphate → H+ + Phosphate + Diphosphate  (cytosol)
   Genes: WP_045843828.1

4. Phosphoenolpyruvate carboxylase, EC 4.1.1.31
   CO2 + H2O + Phosphoenolpyruvate → H+ + Oxaloacetate + Phosphate  (cytosol)
   Genes: WP_045842580.1

5. Phosphoenolpyruvate carboxykinase, EC 4.1.1.49
   ATP + Oxaloacetate → ADP + CO2 + Phosphoenolpyruvate  (cytosol)
   Genes: WP_045843966.1

Subsystem: Anaplerotic Reactions